EMBL GEMs Corynebacterium terpenotabidum Y 11: Polyprenyl Metabolism
Organism: Corynebacterium terpenotabidum Y 11
5 reactions and 1 gene.
The model file names no subsystems; reactions are grouped by the subsystem or pathway that their identifiers have in BiGG, VMH, KEGG or MetaCyc, so a group may be only a fragment of its pathway.

reaction | equation | compartment | EC | gene rule | PMID
DCPDPS | Farnesyl diphosphate + 7 Isopentenyl diphosphate → 7 Diphosphate + (E,E,E,E,E,E,E,Z,Z) Decaprenyl diphosphate | cytosol | - | - | -
UDPDPS2 | Isopentenyl diphosphate + (E,E,E,E,E,E,E,Z,Z) Decaprenyl diphosphate → Diphosphate + Undecaprenyl diphosphate | cytosol | - | WP_084680582.1 | -
DPPS: Decaprenyl synthase | Farnesyl diphosphate + 7 Isopentenyl diphosphate → 7 Diphosphate + All trans Decaprenyl diphosphate | cytosol | 2.5.1.91 | - | -
UDPDPS: Undecaprenyl-diphosphate synthase | Isopentenyl diphosphate + All trans Decaprenyl diphosphate → Diphosphate + Undecaprenyl diphosphate | cytosol | - | WP_084680582.1 | -
MECDPDH: 2C-methyl-D-erythritol 2,4 cyclodiphosphate dehydratase | 2-C-methyl-D-erythritol 2,4-cyclodiphosphate + H+ → 1-hydroxy-2-methyl-2-(E)-butenyl 4-diphosphate + H2O | cytosol | - | - | -